pentose phosphate pathway (partial) in Scytosiphon promiscuus
Subsystem of 16bestgem Scytosiphon promiscuus MALE, a genome-scale metabolic model of Scytosiphon promiscuus. It holds 3 reactions and 8 genes.

1. D-Ribulose-5-phosphate 3-epimerase
   D-ribulose 5-phosphate <-> D-xylulose 5-phosphate  (cytosol)
   Genes: (S_promiscuus_M_contig13_2267_1) or (S_promiscuus_M_contig24_7164_1) or (S_promiscuus_M_contig3_8909_1) or (S_promiscuus_M_contig24_7164_1 and S_promiscuus_M_contig13_2267_1)

2. Sedoheptulose-7-phosphate:D-glyceraldehyde-3-phosphate
   D-sedoheptulose 7-phosphate + D-glyceraldehyde 3-phosphate <-> D-ribose 5-phosphate + D-xylulose 5-phosphate  (cytosol)
   Genes: (S_promiscuus_M_contig11_1412_1) or (S_promiscuus_M_contig11_1393_1) or (S_promiscuus_M_contig2_5094_1) or (S_promiscuus_M_contig8_18413_1) or (S_promiscuus_M_contig25_7372_1)

3. D-Fructose 6-phosphate:D-glyceraldehyde-3-phosphate glycolaldehyde transferase
   D-erythrose 4-phosphate + D-xylulose 5-phosphate <-> β-D-fructofuranose 6-phosphate + D-glyceraldehyde 3-phosphate  (cytosol)
   Genes: (S_promiscuus_M_contig8_18413_1) or (S_promiscuus_M_contig11_1393_1) or (S_promiscuus_M_contig2_5094_1) or (S_promiscuus_M_contig11_1412_1) or (S_promiscuus_M_contig25_7372_1)